# Propanoate metabolism - Niabella soli
KEGG pathway nso00640
Organism: Niabella soli (Prokaryotes > Bacteria > Bacteroidota > Niabella)
Projected from a reference pathway through KEGG orthologs, so not all of it need apply to this organism.
Class: Metabolism > Carbohydrate metabolism

[Propanoyl-CoA metabolism, propanoyl-CoA => succinyl-CoA (module M00741, partly present)]
1) Propanoyl-CoA => (S)-Methylmalonyl-CoA. Reaction R01859. No gene is listed for this step.
2) (S)-Methylmalonyl-CoA <=> (R)-Methylmalonyl-CoA. (R)-Methylmalonyl-CoA <=> (S)-Methylmalonyl-CoA (R02765, EC 5.1.99.1). Catalysed by methylmalonyl-CoA/ethylmalonyl-CoA epimerase: NIASO_20335.
3) (R)-Methylmalonyl-CoA <=> Succinyl-CoA (R00833, EC 5.4.99.2). Catalysed by methylmalonyl-CoA mutase, N-terminal domain: NIASO_08900; methylmalonyl-CoA mutase, C-terminal domain: NIASO_17890.

[Further reactions]
(Z)-But-2-ene-1,2,3-tricarboxylate <=> (2S,3R)-3-Hydroxybutane-1,2,3-tricarboxylate. (2S,3R)-3-Hydroxybutane-1,2,3-tricarboxylate <=> (Z)-But-2-ene-1,2,3-tricarboxylate + H2O (R04425, EC 4.2.1.99). Catalysed by aconitate hydratase A / 2-methylisocitrate dehydratase: NIASO_19380, NIASO_19885.
Propanoyl-CoA <=> Propionyladenylate. Propionyladenylate + CoA <=> AMP + Propanoyl-CoA (R00926, EC 6.2.1.1). Catalysed by acetyl-CoA synthetase: NIASO_10055.
Propionyladenylate <=> Propanoate. ATP + Propanoate <=> Diphosphate + Propionyladenylate (R01354, EC 6.2.1.1). Catalysed by acetyl-CoA synthetase: NIASO_10055.
Thiamin diphosphate + 2-Oxobutanoate => 2-(alpha-Hydroxypropyl)thiamine diphosphate. 2-Oxobutanoate + Thiamin diphosphate <=> 2-(alpha-Hydroxypropyl)thiamine diphosphate + CO2 (R10996, EC 1.2.4.4). Catalysed by 2-oxoisovalerate dehydrogenase E1 component: NIASO_14415.
2-(alpha-Hydroxypropyl)thiamine diphosphate + Enzyme N6-(lipoyl)lysine <=> Enzyme N6-(S-propyldihydrolipoyl)lysine + Thiamin diphosphate (R10997, EC 1.2.4.4). Catalysed by 2-oxoisovalerate dehydrogenase E1 component: NIASO_14415.
Enzyme N6-(dihydrolipoyl)lysine => Enzyme N6-(lipoyl)lysine. Enzyme N6-(dihydrolipoyl)lysine + NAD+ <=> Enzyme N6-(lipoyl)lysine + NADH + H+ (R07618, EC 1.8.1.4). Catalysed by dihydrolipoyl dehydrogenase: NIASO_08945.
Acetyl-CoA => Malonyl-CoA. ATP + Acetyl-CoA + HCO3- <=> ADP + Orthophosphate + Malonyl-CoA (R00742, EC 6.4.1.2). Catalysed by acetyl-CoA carboxylase, biotin carboxylase subunit: NIASO_19625; acetyl-CoA carboxylase carboxyl transferase subunit alpha: NIASO_01520; acetyl-CoA carboxylase carboxyl transferase subunit beta: NIASO_03030; acetyl-CoA carboxylase biotin carboxyl carrier protein: NIASO_19630.
Succinate <=> Succinyl-CoA. ATP + Succinate + CoA <=> ADP + Orthophosphate + Succinyl-CoA (R00405, EC 6.2.1.5). Catalysed by succinyl-CoA synthetase alpha subunit: NIASO_18450; succinyl-CoA synthetase beta subunit: sucC (NIASO_00210).
Glycerone phosphate => Methylglyoxal. Glycerone phosphate <=> Methylglyoxal + Orthophosphate (R01016, EC 4.2.3.3). Catalysed by methylglyoxal synthase: NIASO_14730.

[Compounds on the reference map, across all species]
Acetyl-CoA; Succinate; Thiamin diphosphate; Malonyl-CoA; Succinyl-CoA; beta-Alanine; Propanoyl-CoA; 2-Oxobutanoate; Glycerone phosphate; Propanoate; (S)-Lactate; 3-Oxopropanoate; (S)-Lactaldehyde; Propanal; Acrylic acid; Methylglyoxal; Propane-1,2-diol; (S)-Methylmalonyl-CoA; Propynoate; Lactoyl-CoA; Propenoyl-CoA; 3-Hydroxypropanoate; (R)-Methylmalonyl-CoA; Methylmalonate; 2-Methylcitrate; beta-Alanyl-CoA; Propanoyl phosphate; (Z)-But-2-ene-1,2,3-tricarboxylate; (2S,3R)-3-Hydroxybutane-1,2,3-tricarboxylate; Hydroxyacetone; 3-Hydroxypropionyl-CoA; Propane-1-ol; Propionyladenylate; 2-Hydroxybutanoic acid; 3-Oxopropionyl-CoA; (S)-Methylmalonate semialdehyde; Enzyme N6-(lipoyl)lysine; Enzyme N6-(dihydrolipoyl)lysine; 2-(alpha-Hydroxypropyl)thiamine diphosphate; Enzyme N6-(S-propyldihydrolipoyl)lysine; 2-Methyl-trans-aconitate

[Related pathways]
Glycolysis / Gluconeogenesis; Citrate cycle (TCA cycle); Glycine, serine and threonine metabolism; Cysteine and methionine metabolism; Valine, leucine and isoleucine degradation; beta-Alanine metabolism; Pyruvate metabolism; C5-Branched dibasic acid metabolism; Pantothenate and CoA biosynthesis
